# Amino sugar and nucleotide sugar metabolism - Shewanella sp. FDAARGOS_354
KEGG pathway shf00520
Organism: Shewanella sp. FDAARGOS_354 (Prokaryotes > Bacteria > other Gammaproteobacteria > Shewanella)
Genes are placed on KEGG's reference pathway by orthology. The organism may not use every step.
Class: Metabolism > Glycan biosynthesis and metabolism

[UDP-MurNAc biosynthesis, Fru-6P => UDP-MurNAc (module M00995, complete in this genome)]
1) D-Fructose 6-phosphate => D-Glucosamine 6-phosphate. L-Glutamine + D-Fructose 6-phosphate <=> L-Glutamate + D-Glucosamine 6-phosphate (R00768, EC 2.6.1.16). Catalysed by glutamine---fructose-6-phosphate transaminase (isomerizing): glmS (CEQ32_16130), CEQ32_21630.
2) D-Glucosamine 6-phosphate <=> alpha-D-Glucosamine 1-phosphate. alpha-D-Glucosamine 1-phosphate <=> D-Glucosamine 6-phosphate (R02060, EC 5.4.2.10). Catalysed by phosphoglucosamine mutase: CEQ32_00555, CEQ32_10560.
3) alpha-D-Glucosamine 1-phosphate => N-Acetyl-alpha-D-glucosamine 1-phosphate. Acetyl-CoA + alpha-D-Glucosamine 1-phosphate <=> CoA + N-Acetyl-alpha-D-glucosamine 1-phosphate (R05332, EC 2.3.1.157). Catalysed by bifunctional UDP-N-acetylglucosamine pyrophosphorylase / glucosamine-1-phosphate N-acetyltransferase: glmU (CEQ32_16145).
4) N-Acetyl-alpha-D-glucosamine 1-phosphate => UDP-N-acetyl-alpha-D-glucosamine. UTP + N-Acetyl-alpha-D-glucosamine 1-phosphate <=> Diphosphate + UDP-N-acetyl-alpha-D-glucosamine (R00416, EC 2.7.7.23). Catalysed by bifunctional UDP-N-acetylglucosamine pyrophosphorylase / glucosamine-1-phosphate N-acetyltransferase: glmU.
5) UDP-N-acetyl-alpha-D-glucosamine => UDP-N-acetyl-3-(1-carboxyvinyl)-D-glucosamine. Phosphoenolpyruvate + UDP-N-acetyl-alpha-D-glucosamine <=> UDP-N-acetyl-3-(1-carboxyvinyl)-D-glucosamine + Orthophosphate (R00660, EC 2.5.1.7). Catalysed by UDP-N-acetylglucosamine 1-carboxyvinyltransferase: murA (CEQ32_19850).
6) UDP-N-acetyl-3-(1-carboxyvinyl)-D-glucosamine => UDP-N-acetylmuramate. UDP-N-acetylmuramate + NAD+ <=> UDP-N-acetyl-3-(1-carboxyvinyl)-D-glucosamine + NADH + H+ (R03191, EC 1.3.1.98). Catalysed by UDP-N-acetylmuramate dehydrogenase: CEQ32_17155. Alternatively: UDP-N-acetylmuramate + NADP+ <=> UDP-N-acetyl-3-(1-carboxyvinyl)-D-glucosamine + NADPH + H+ (R03192, EC 1.3.1.98). Catalysed by UDP-N-acetylmuramate dehydrogenase: CEQ32_17155.

[UDP-MurNAc biosynthesis, anhMurNAc => UDP-MurNAc (module M00996, complete in this genome)]
1) 1,6-Anhydro-N-acetyl-beta-muramate => N-Acetylmuramic acid 6-phosphate. ATP + 1,6-Anhydro-N-acetyl-beta-muramate + H2O <=> ADP + N-Acetylmuramic acid 6-phosphate (R12755, EC 2.7.1.170). Catalysed by anhydro-N-acetylmuramic acid kinase: CEQ32_09400.
2) N-Acetylmuramic acid 6-phosphate => N-Acetylmuramate. N-Acetylmuramic acid 6-phosphate + H2O <=> N-Acetylmuramate + Orthophosphate (R11785, EC 3.1.3.105). Catalysed by N-acetyl-D-muramate 6-phosphate phosphatase: CEQ32_04915.
3) N-Acetylmuramate => N-Acetylmuramic acid alpha-1-phosphate. N-Acetylmuramate + ATP <=> N-Acetylmuramic acid alpha-1-phosphate + ADP (R11024, EC 2.7.1.221). Catalysed by N-acetylmuramate 1-kinase: CEQ32_21120.
4) N-Acetylmuramic acid alpha-1-phosphate => UDP-N-acetylmuramate. N-Acetylmuramic acid alpha-1-phosphate + UTP <=> UDP-N-acetylmuramate + Diphosphate (R11025, EC 2.7.7.99). Catalysed by N-acetyl-alpha-D-muramate 1-phosphate uridylyltransferase: CEQ32_21125.

[UDP-GlcA/GalA biosynthesis, UDP-Glc => UDP-GlcA => UDP-GalA (module M00999, complete in this genome)]
1) UDP-glucose => UDP-glucuronate. UDP-glucose + H2O + 2 NAD+ <=> UDP-glucuronate + 2 NADH + 2 H+ (R00286, EC 1.1.1.22). Catalysed by UDPglucose 6-dehydrogenase: CEQ32_15940.
2) UDP-glucuronate <=> UDP-D-galacturonate (R01385, EC 5.1.3.6). Catalysed by UDP-glucuronate 4-epimerase: CEQ32_15945.

[UDP-Glc biosynthesis, Glc => UDP-Glc (module M00549, partly present)]
1) alpha-D-Glucose => alpha-D-Glucose 6-phosphate. Reaction R01786 or R02189. No gene is listed for this step.
2) alpha-D-Glucose 6-phosphate <=> D-Glucose 1-phosphate. D-Glucose 1-phosphate <=> alpha-D-Glucose 6-phosphate (R00959, EC 5.4.2.2). Catalysed by phosphoglucomutase: CEQ32_04285.
3) D-Glucose 1-phosphate <=> UDP-glucose. UTP + D-Glucose 1-phosphate <=> Diphosphate + UDP-glucose (R00289, EC 2.7.7.9). Catalysed by UTP--glucose-1-phosphate uridylyltransferase: galU (CEQ32_07875).

[Further reactions]
D-Mannose 6-phosphate <=> D-Mannose 1-phosphate (R01818, EC 5.4.2.8). Catalysed by phosphomannomutase: CEQ32_07510.
alpha-D-Galactose => alpha-D-Galactose 1-phosphate. ATP + alpha-D-Galactose <=> ADP + alpha-D-Galactose 1-phosphate (R01092, EC 2.7.1.6). Catalysed by galactokinase: galK (CEQ32_12900).
UDP-glucose <=> UDP-alpha-D-galactose (R00291, EC 5.1.3.2). Catalysed by UDP-glucose 4-epimerase: galE (CEQ32_07880).
UDP-N-acetyl-alpha-D-glucosamine <=> UDP-N-acetyl-D-galactosamine (R00418, EC 5.1.3.7). Catalysed by UDP-N-acetylglucosamine/UDP-N-acetyl-alpha-D-glucosaminouronate 4-epimerase: CEQ32_00455.
UDP-N-acetyl-alpha-D-glucosamine <=> UDP-N-acetyl-D-mannosamine (R00420, EC 5.1.3.14). Catalysed by UDP-N-acetylglucosamine 2-epimerase (non-hydrolysing): CEQ32_00440.
N-Acetyl-D-glucosamine 6-phosphate => D-Glucosamine 6-phosphate. N-Acetyl-D-glucosamine 6-phosphate + H2O <=> D-Glucosamine 6-phosphate + Acetate (R02059, EC 3.5.1.25). Catalysed by N-acetylglucosamine-6-phosphate deacetylase: nagA (CEQ32_21635).
N-Acetyl-D-glucosamine => N-Acetyl-D-glucosamine 6-phosphate. Protein N(pi)-phospho-L-histidine + N-Acetyl-D-glucosamine <=> Protein histidine + N-Acetyl-D-glucosamine 6-phosphate (R05199, EC 2.7.1.193). Catalysed by sugar PTS system EIIA component: CEQ32_03435.
N-Acetyl-D-glucosamine => N-Acetyl-alpha-D-glucosamine 1-phosphate. N-Acetyl-D-glucosamine + ATP <=> N-Acetyl-alpha-D-glucosamine 1-phosphate + ADP (R08968, EC 2.7.1.162, 2.7.1.-). Catalysed by N-acetylmuramate 1-kinase: CEQ32_21120.
D-Glucosamine => D-Glucosamine 6-phosphate. ATP + D-Glucosamine <=> ADP + D-Glucosamine 6-phosphate (R01961, EC 2.7.1.8). Catalysed by glucosamine kinase: CEQ32_21625.
Chitobiose => N-Acetyl-D-glucosamine. Chitobiose + H2O <=> 2 N-Acetyl-D-glucosamine (R00022, EC 3.2.1.52). Catalysed by beta-N-acetylhexosaminidase: CEQ32_03635; hexosaminidase: CEQ32_21620.
N-Acetylmuramate => N-Acetylmuramic acid 6-phosphate. N-Acetylmuramate + Protein N(pi)-phospho-L-histidine <=> N-Acetylmuramic acid 6-phosphate + Protein histidine (R08559, EC 2.7.1.192). Catalysed by sugar PTS system EIIA component: CEQ32_03435.
alpha-D-Glucose 6-phosphate <=> beta-D-Fructose 6-phosphate (R02740, EC 5.3.1.9). Catalysed by glucose-6-phosphate isomerase: CEQ32_21455.
alpha-D-Glucose 6-phosphate <=> D-Fructose 6-phosphate (R13199, EC 5.3.1.9). Catalysed by glucose-6-phosphate isomerase: CEQ32_21455.
D-Glucose 1-phosphate <=> ADP-glucose. ATP + D-Glucose 1-phosphate <=> Diphosphate + ADP-glucose (R00948, EC 2.7.7.27). Catalysed by glucose-1-phosphate adenylyltransferase: glgC (CEQ32_08650).
D-Fructose => D-Fructose 6-phosphate. ATP + D-Fructose <=> ADP + D-Fructose 6-phosphate (R00760, EC 2.7.1.4). Catalysed by fructokinase: CEQ32_07915, CEQ32_16605.
D-Glucose => alpha-D-Glucose 6-phosphate. Protein N(pi)-phospho-L-histidine + D-Glucose <=> Protein histidine + alpha-D-Glucose 6-phosphate (R02738, EC 2.7.1.199). Catalysed by sugar PTS system EIIA component: CEQ32_03435; glucose PTS system EIICB or EIICBA component: CEQ32_08070.

[Other genes on the map]
CEQ32_00445: UDP-N-acetyl-D-mannosamine dehydrogenase [K02472; EC 1.1.1.336]
CEQ32_00450: Vi polysaccharide biosynthesis UDP-N-acetylglucosamine C-6 dehydrogenase TviB [K02474; EC 1.1.1.136, 1.1.1.-]
pseB (CEQ32_00035): UDP-N-acetylglucosamine 4,6-dehydratase (inverting) [K15894; EC 4.2.1.115]

[Modules complete in this genome]
UDP-GlcNAc biosynthesis, prokaryotes, Fru-6P => UDP-GlcNAc (M00909)
UDP-MurNAc biosynthesis, Fru-6P => UDP-MurNAc (M00995)
UDP-GlcA/GalA biosynthesis, UDP-Glc => UDP-GlcA => UDP-GalA (M00999)
UDP-MurNAc biosynthesis, anhMurNAc => UDP-MurNAc (M00996)
